# One carbon pool by folate - eko
KEGG pathway eko00670
Organism: eko
Projected from a reference pathway through KEGG orthologs, so not all of it need apply to this organism.
Class: Metabolism > Metabolism of cofactors and vitamins

C1-unit interconversion, prokaryotes (module M00140, partly present)
1. Tetrahydrofolate <=> 5,10-Methylenetetrahydrofolate. 5,10-Methylenetetrahydrofolate + Glycine + H2O <=> Tetrahydrofolate + L-Serine (R00945, EC 2.1.2.1). Catalysed by glycine hydroxymethyltransferase: EKO11_1182.
2. 5,10-Methylenetetrahydrofolate <=> 5,10-Methenyltetrahydrofolate. 5,10-Methylenetetrahydrofolate + NADP+ <=> 5,10-Methenyltetrahydrofolate + NADPH (R01220, EC 1.5.1.5). Catalysed by methylenetetrahydrofolate dehydrogenase (NADP+) / methenyltetrahydrofolate cyclohydrolase: EKO11_3318.
3. 5,10-Methenyltetrahydrofolate <=> 10-Formyltetrahydrofolate. 5,10-Methenyltetrahydrofolate + H2O <=> 10-Formyltetrahydrofolate + H+ (R01655, EC 3.5.4.9). Catalysed by methylenetetrahydrofolate dehydrogenase (NADP+) / methenyltetrahydrofolate cyclohydrolase: EKO11_3318.
4. 10-Formyltetrahydrofolate <=> Tetrahydrofolate. Reaction R00943. No gene is listed for this step.

Further reactions
- 5-Methyltetrahydrofolate <=> Tetrahydrofolate. 5-Methyltetrahydrofolate + L-Homocysteine <=> Tetrahydrofolate + L-Methionine (R00946, EC 2.1.1.13). Catalysed by 5-methyltetrahydrofolate--homocysteine methyltransferase: EKO11_4306.
- Tetrahydrofolate <=> 5,10-Methylenetetrahydrofolate. [Protein]-S8-aminomethyldihydrolipoyllysine + Tetrahydrofolate <=> Dihydrolipoylprotein + 5,10-Methylenetetrahydrofolate + Ammonia (R04125, EC 2.1.2.10). Catalysed by glycine cleavage system T protein (aminomethyltransferase): EKO11_0826.
- 5,10-Methylenetetrahydrofolate <=> Dihydrofolate. dUMP + 5,10-Methylenetetrahydrofolate <=> Dihydrofolate + dTMP (R02101, EC 2.1.1.45). Catalysed by thymidylate synthase: EKO11_0914.
- Dihydrofolate <=> Tetrahydrofolate. Tetrahydrofolate + NAD+ <=> Dihydrofolate + NADH + H+ (R00936, EC 1.5.1.3). Catalysed by dihydrofolate reductase: EKO11_3864; dihydromonapterin reductase / dihydrofolate reductase: EKO11_2171.
- Dihydrofolate <=> Tetrahydrofolate. Tetrahydrofolate + NADP+ <=> Dihydrofolate + NADPH + H+ (R00939, EC 1.5.1.3). Catalysed by dihydrofolate reductase: EKO11_3864; dihydromonapterin reductase / dihydrofolate reductase: EKO11_2171.
- 5,10-Methylenetetrahydrofolate => 5-Methyltetrahydrofolate. 5-Methyltetrahydrofolate + NAD+ <=> 5,10-Methylenetetrahydrofolate + NADH + H+ (R07168, EC 1.5.1.54). Catalysed by methylenetetrahydrofolate reductase (NADH): EKO11_4370.
- 5,10-Methenyltetrahydrofolate => Folinic acid. Folinic acid <=> 5,10-Methenyltetrahydrofolate + H2O (R02300, EC 2.1.2.10). Catalysed by glycine cleavage system T protein (aminomethyltransferase): EKO11_0826.
- Folinic acid => 5,10-Methenyltetrahydrofolate. ATP + Folinic acid + H+ <=> ADP + Orthophosphate + 5,10-Methenyltetrahydrofolate (R02301, EC 6.3.3.2). Catalysed by 5-formyltetrahydrofolate cyclo-ligase: EKO11_0820.
- 5,10-Methenyltetrahydrofolate => Tetrahydrofolate. 5'-Phosphoribosylglycinamide + 5,10-Methenyltetrahydrofolate + H2O <=> 5'-Phosphoribosyl-N-formylglycinamide + Tetrahydrofolate (R04326, EC 2.1.2.2). Catalysed by phosphoribosylglycinamide formyltransferase 1: EKO11_1234.
- 10-Formyltetrahydrofolate => Tetrahydrofolate. 10-Formyltetrahydrofolate + H2O <=> Formate + Tetrahydrofolate (R00944, EC 3.5.1.10). Catalysed by formyltetrahydrofolate deformylase: EKO11_2620.
- 10-Formyltetrahydrofolate => Tetrahydrofolate. L-Methionyl-tRNA + 10-Formyltetrahydrofolate <=> Tetrahydrofolate + N-Formylmethionyl-tRNA (R03940, EC 2.1.2.9). Catalysed by methionyl-tRNA formyltransferase: EKO11_0444.
- 10-Formyltetrahydrofolate <=> Tetrahydrofolate. 10-Formyltetrahydrofolate + 5'-Phosphoribosylglycinamide <=> Tetrahydrofolate + 5'-Phosphoribosyl-N-formylglycinamide (R04325, EC 2.1.2.2). Catalysed by phosphoribosylglycinamide formyltransferase 1: EKO11_1234.
- 10-Formyltetrahydrofolate <=> Tetrahydrofolate. 10-Formyltetrahydrofolate + 1-(5'-Phosphoribosyl)-5-amino-4-imidazolecarboxamide <=> Tetrahydrofolate + 1-(5'-Phosphoribosyl)-5-formamido-4-imidazolecarboxamide (R04560, EC 2.1.2.3). Catalysed by phosphoribosylaminoimidazolecarboxamide formyltransferase / IMP cyclohydrolase: EKO11_4314.
- Folate => Tetrahydrofolate. Tetrahydrofolate + 2 NAD+ <=> Folate + 2 NADH + 2 H+ (R00937, EC 1.5.1.3). Catalysed by dihydrofolate reductase: EKO11_3864.
- Folate => Tetrahydrofolate. Tetrahydrofolate + 2 NADP+ <=> Folate + 2 NADPH + 2 H+ (R00940, EC 1.5.1.3). Catalysed by dihydrofolate reductase: EKO11_3864.
- Folate <=> Dihydrofolate. Dihydrofolate + NAD+ <=> Folate + NADH + H+ (R02235, EC 1.5.1.3). Catalysed by dihydrofolate reductase: EKO11_3864.
- Folate <=> Dihydrofolate. Dihydrofolate + NADP+ <=> Folate + NADPH + H+ (R02236, EC 1.5.1.3). Catalysed by dihydrofolate reductase: EKO11_3864.

Modules complete in this genome
- Tetrahydrofolate biosynthesis, GTP => THF (M00126)
- Betaine biosynthesis, choline => betaine (M00555)
- Glycine cleavage system (M00621)
